One subsystem of EMBL GEMs Paraburkholderia sacchari LMG 19450, a genome-scale metabolic model of Paraburkholderia sacchari LMG 19450: 211 reactions and 191 genes (part 1 of 2).
The model file names no subsystems; reactions are grouped by the subsystem or pathway that their identifiers have in BiGG, VMH, KEGG or MetaCyc, so a group may be only a fragment of its pathway.

1. 2-Acyl-sn-glycero-3-phosphoethanolamine (n-C12:0) transporter via facilitated diffusion (periplasm)
   2-Acyl-sn-glycero-3-phosphoethanolamine (n-C12:0) [periplasm] => 2-Acyl-sn-glycero-3-phosphoethanolamine (n-C12:0) [cytosol]
   Genes: WP_035531915.1

2. 2-Acyl-sn-glycero-3-phosphoethanolamine (n-C14:0) transporter via facilitated diffusion (periplasm)
   2-Acyl-sn-glycero-3-phosphoethanolamine (n-C14:0) [periplasm] => 2-Acyl-sn-glycero-3-phosphoethanolamine (n-C14:0) [cytosol]
   Genes: WP_035531915.1

3. 2-Acyl-sn-glycero-3-phosphoethanolamine (n-C14:1) transporter via facilitated diffusion (periplasm)
   2-Acyl-sn-glycero-3-phosphoethanolamine (n-C14:1) [periplasm] => 2-Acyl-sn-glycero-3-phosphoethanolamine (n-C14:1) [cytosol]
   Genes: WP_035531915.1

4. 2-Acyl-sn-glycero-3-phosphoethanolamine (n-C16:0) transporter via facilitated diffusion (periplasm)
   2-Acyl-sn-glycero-3-phosphoethanolamine (n-C16:0) [periplasm] => 2-Acyl-sn-glycero-3-phosphoethanolamine (n-C16:0) [cytosol]
   Genes: WP_035531915.1

5. 2-Acyl-sn-glycero-3-phosphoethanolamine (n-C16:1) transporter via facilitated diffusion (periplasm)
   2-Acyl-sn-glycero-3-phosphoethanolamine (n-C16:1) [periplasm] => 2-Acyl-sn-glycero-3-phosphoethanolamine (n-C16:1) [cytosol]
   Genes: WP_035531915.1

6. 2-Acyl-sn-glycero-3-phosphoethanolamine (n-C18:0) transporter via facilitated diffusion (periplasm)
   2-Acyl-sn-glycero-3-phosphoethanolamine (n-C18:0) [periplasm] => 2-Acyl-sn-glycero-3-phosphoethanolamine (n-C18:0) [cytosol]
   Genes: WP_035531915.1

7. 2-Acyl-sn-glycero-3-phosphoethanolamine (n-C18:1) transporter via facilitated diffusion (periplasm)
   2-Acyl-sn-glycero-3-phosphoethanolamine (n-C18:1) [periplasm] => 2-Acyl-sn-glycero-3-phosphoethanolamine (n-C18:1) [cytosol]
   Genes: WP_035531915.1

8. 2-Acyl-sn-glycero-3-phosphoglycerol (n-C12:0) transporter via facilitated diffusion (periplasm)
   2-Acyl-sn-glycero-3-phosphoglycerol (n-C12:0) [periplasm] => 2-Acyl-sn-glycero-3-phosphoglycerol (n-C12:0) [cytosol]
   Genes: WP_035531915.1

9. 2-Acyl-sn-glycero-3-phosphoglycerol (n-C14:0) transporter via facilitated diffusion (periplasm)
   2-Acyl-sn-glycero-3-phosphoglycerol (n-C14:0) [periplasm] => 2-Acyl-sn-glycero-3-phosphoglycerol (n-C14:0) [cytosol]
   Genes: WP_035531915.1

10. 2-Acyl-sn-glycero-3-phosphoglycerol (n-C14:1) transporter via facilitated diffusion (periplasm)
   2-Acyl-sn-glycero-3-phosphoglycerol (n-C14:1) [periplasm] => 2-Acyl-sn-glycero-3-phosphoglycerol (n-C14:1) [cytosol]
   Genes: WP_035531915.1

11. 2-Acyl-sn-glycero-3-phosphoglycerol (n-C16:0) transporter via facilitated diffusion (periplasm)
   2-Acyl-sn-glycero-3-phosphoglycerol (n-C16:0) [periplasm] => 2-Acyl-sn-glycero-3-phosphoglycerol (n-C16:0) [cytosol]
   Genes: WP_035531915.1

12. 2-Acyl-sn-glycero-3-phosphoglycerol (n-C16:1) transporter via facilitated diffusion (periplasm)
   2-Acyl-sn-glycero-3-phosphoglycerol (n-C16:1) [periplasm] => 2-Acyl-sn-glycero-3-phosphoglycerol (n-C16:1) [cytosol]
   Genes: WP_035531915.1

13. 2-Acyl-sn-glycero-3-phosphoglycerol (n-C18:0) transporter via facilitated diffusion (periplasm)
   2-Acyl-sn-glycero-3-phosphoglycerol (n-C18:0) [periplasm] => 2-Acyl-sn-glycero-3-phosphoglycerol (n-C18:0) [cytosol]
   Genes: WP_035531915.1

14. 2-Acyl-sn-glycero-3-phosphoglycerol (n-C18:1) transporter via facilitated diffusion (periplasm)
   2-Acyl-sn-glycero-3-phosphoglycerol (n-C18:1) [periplasm] => 2-Acyl-sn-glycero-3-phosphoglycerol (n-C18:1) [cytosol]
   Genes: WP_035531915.1

15. 2DHGLCNkt tpp
   H+ [periplasm] + 2-Dehydro-D-gluconate [periplasm] => H+ [cytosol] + 2-Dehydro-D-gluconate [cytosol]
   Genes: WP_035532617.1

16. 3,4DHBZ1t LPAREN pp RPAREN
   H+ [periplasm] + 3,4-Dihydroxybenzoate [periplasm] <=> H+ [cytosol] + 3,4-Dihydroxybenzoate [cytosol]
   Genes: WP_035534485.1

17. DHCINM transport via diffusion   periplasm
   3,4-Dihydroxy-trans-cinnamate [periplasm] <=> 3,4-Dihydroxy-trans-cinnamate [cytosol]

18. Na+/Isovalerate symport (periplasm)
   Sodium [periplasm] + 3-Methylbutanoic acid [periplasm] => Sodium [cytosol] + 3-Methylbutanoic acid [cytosol]
   Genes: WP_035522874.1

19. 3OXOADPt LPAREN pp RPAREN
   H+ [periplasm] + 3-Oxoadipate [periplasm] <=> H+ [cytosol] + 3-Oxoadipate [cytosol]
   Genes: WP_035533077.1

20. 4 hydroxyphenylacetate transport in via proton symport periplasm
   H+ [periplasm] + 4-Hydroxyphenylacetate [periplasm] => H+ [cytosol] + 4-Hydroxyphenylacetate [cytosol]
   Genes: WP_035521538.1 or WP_035523763.1 or WP_035524190.1 or WP_035528592.1 or WP_035533905.1 or WP_052147732.1 or WP_084225288.1

21. 4-aminobutyrate transport in via proton symport (periplasm)
   4-Aminobutanoate [periplasm] + H+ [periplasm] => 4-Aminobutanoate [cytosol] + H+ [cytosol]
   Genes: WP_035524296.1

22. Acetoacetate transport via proton symport  (periplasm)
   Acetoacetate [periplasm] + H+ [periplasm] <=> Acetoacetate [cytosol] + H+ [cytosol]
   Genes: WP_035521329.1

23. Acetaldehyde reversible transport (periplasm)
   Acetaldehyde [periplasm] <=> Acetaldehyde [cytosol]
   Genes: none (spontaneous)

24. O-Acetyl-L-serine export via facilitated transport
   O-Acetyl-L-serine [cytosol] => O-Acetyl-L-serine [periplasm]
   Genes: WP_035526731.1 or WP_035529029.1 or WP_035530093.1

25. Acetate reversible transport via proton symport (periplasm)
   Acetate [periplasm] + H+ [periplasm] <=> Acetate [cytosol] + H+ [cytosol]
   Genes: WP_035522874.1 or WP_035524062.1

26. Na+/Acetate symport (periplasm)
   Acetate [periplasm] + Sodium [periplasm] <=> Acetate [cytosol] + Sodium [cytosol]
   Genes: WP_035522874.1 or WP_035527748.1

27. Adenine transport via proton symport (reversible) (periplasm)
   Adenine [periplasm] + H+ [periplasm] <=> Adenine [cytosol] + H+ [cytosol]
   Genes: WP_035524678.1 or WP_035527769.1

28. 2-oxoglutarate reversible transport via symport (periplasm)
   2-Oxoglutarate [periplasm] + H+ [periplasm] <=> 2-Oxoglutarate [cytosol] + H+ [cytosol]
   Genes: WP_035529912.1 or WP_035532376.1 or WP_052148464.1

29. L-alanine transport via ABC system (periplasm)
   ATP [cytosol] + H2O [cytosol] + L-Alanine [periplasm] => ADP [cytosol] + L-Alanine [cytosol] + H+ [cytosol] + Phosphate [cytosol]
   Genes: (WP_035521221.1 and WP_035521223.1 and WP_035521225.1 and WP_035521227.1 and WP_035523508.1) or (WP_035521221.1 and WP_035521223.1 and WP_035521225.1 and WP_035521227.1 and WP_035524172.1) or (WP_035521221.1 and WP_035521223.1 and WP_035521225.1 and WP_035521227.1 and WP_035524779.1) or (WP_035521221.1 and WP_035521223.1 and WP_035521225.1 and WP_035521227.1 and WP_035529258.1) or (WP_035521221.1 and WP_035521223.1 and WP_035521225.1 and WP_035529258.1 and WP_035533614.1)

30. D-alanyl-D-alanine (DalaDala) transport via ABC system (periplasm)
   ATP [cytosol] + H2O [cytosol] + D-Alanyl-D-alanine [periplasm] => ADP [cytosol] + D-Alanyl-D-alanine [cytosol] + H+ [cytosol] + Phosphate [cytosol]
   Genes: (WP_035531945.1 and WP_035534033.1 and WP_035534036.1 and WP_035534037.1 and WP_035534089.1) or (WP_035534033.1 and WP_035534035.1 and WP_035534036.1 and WP_035534037.1 and WP_035534089.1)

31. Allantoin transport in via proton symport (periplasm)
   Allantoin [periplasm] + H+ [periplasm] <=> Allantoin [cytosol] + H+ [cytosol]
   Genes: WP_035532528.1

32. Arsenite transporter via sodium antiport (periplasm)
   Arsenite [cytosol] + Sodium [periplasm] => Sodium [cytosol] + Arsenite [periplasm]
   Genes: WP_035524532.1

33. L-aspartate transport via ABC system (periplasm), EC 3.6.3.21
   ATP [cytosol] + H2O [cytosol] + L-Aspartate [periplasm] => ADP [cytosol] + L-Aspartate [cytosol] + H+ [cytosol] + Phosphate [cytosol]
   Genes: WP_035526956.1 and WP_035526959.1 and WP_035526962.1 and WP_035526963.1

34. Aspartate transport via proton symport (2 H) (periplasm)
   L-Aspartate [periplasm] + 2 H+ [periplasm] => L-Aspartate [cytosol] + 2 H+ [cytosol]
   Genes: WP_035524062.1

35. Butanesulfonate transport via ABC system (periplasm)
   ATP [cytosol] + H2O [cytosol] + Butanesulfonate [periplasm] => ADP [cytosol] + Butanesulfonate [cytosol] + H+ [cytosol] + Phosphate [cytosol]
   Genes: WP_035526082.1 and WP_035526085.1 and WP_035528911.1

36. Butyrate transport via proton symport, reversible (periplasm)
   Butyrate (n-C4:0) [periplasm] + H+ [periplasm] <=> Butyrate (n-C4:0) [cytosol] + H+ [cytosol]
   Genes: WP_035521329.1 or WP_035522874.1

37. Butyrate transport via sodium symport (periplasm)
   Butyrate (n-C4:0) [periplasm] + Sodium [periplasm] => Butyrate (n-C4:0) [cytosol] + Sodium [cytosol]
   Genes: WP_035522874.1

38. Benzyl alcohol transport in via proton symport (periplasm)
   H+ [periplasm] + Benzyl alcohol [periplasm] => H+ [cytosol] + Benzyl alcohol [cytosol]

39. Benzoate transport in via proton symport (periplasm)
   H+ [periplasm] + Benzoate [periplasm] => H+ [cytosol] + Benzoate [cytosol]
   Genes: WP_035524062.1 or WP_052148511.1

40. L-Cysteinylglycine (Cys-Gly) transport via ABC system (periplasm)
   ATP [cytosol] + H2O [cytosol] + Cys-Gly [periplasm] => ADP [cytosol] + Cys-Gly [cytosol] + H+ [cytosol] + Phosphate [cytosol]
   Genes: (WP_035531945.1 and WP_035534033.1 and WP_035534036.1 and WP_035534037.1 and WP_035534089.1) or (WP_035534033.1 and WP_035534035.1 and WP_035534036.1 and WP_035534037.1 and WP_035534089.1)

41. Choline transport via proton symport (periplasm)
   Choline [periplasm] + H+ [periplasm] => Choline [cytosol] + H+ [cytosol]

42. CO2 transporter via diffusion (periplasm)
   CO2 [periplasm] <=> CO2 [cytosol]
   Genes: none (spontaneous)

43. Conyferyl alcohol transport via diffusion   periplasm
   Coniferol [periplasm] <=> Coniferol [cytosol]

44. D-carnitine outward transport (H+ antiport)
   D-Carnitine [periplasm] + H+ [periplasm] <=> D-Carnitine [cytosol] + H+ [cytosol]
   Genes: WP_035529331.1 or WP_035530994.1

45. L-carnitine outward transport (H+ antiport)
   L-Carnitine [periplasm] + H+ [periplasm] <=> L-Carnitine [cytosol] + H+ [cytosol]
   Genes: WP_035529331.1 or WP_035530994.1

46. Chromate transport via ABC system (periplasm)
   ATP [cytosol] + H2O [cytosol] + Chromate [periplasm] => ADP [cytosol] + H+ [cytosol] + Phosphate [cytosol] + Chromate [cytosol]
   Genes: WP_035526118.1 and WP_035526121.1 and WP_035526124.1 and WP_035526127.1

47. Crotonobetaine transport via ABC system (periplasm)
   ATP [cytosol] + H2O [cytosol] + Crotonobetaine [periplasm] => ADP [cytosol] + Crotonobetaine [cytosol] + H+ [cytosol] + Phosphate [cytosol]

48. Cronobetaine outward transport (H+ antiport)
   Crotonobetaine [periplasm] + H+ [periplasm] <=> Crotonobetaine [cytosol] + H+ [cytosol]
   Genes: WP_035529331.1 or WP_035530994.1

49. Cyanate transport via proton symport (periplasm)
   Cyanate [periplasm] + H+ [periplasm] => Cyanate [cytosol] + H+ [cytosol]
   Genes: WP_084225525.1

50. D-cysteine uptake via ABC system (periplasm)
   ATP [cytosol] + H2O [cytosol] + D-Cysteine [periplasm] => ADP [cytosol] + D-Cysteine [cytosol] + H+ [cytosol] + Phosphate [cytosol]

51. 2-dehydro-3-deoxy-D-gluconate transport via proton symport, reversible (periplasm)
   2-Dehydro-3-deoxy-D-gluconate [periplasm] + H+ [periplasm] <=> 2-Dehydro-3-deoxy-D-gluconate [cytosol] + H+ [cytosol]

52. Dihydroxyacetone transport via facilitated diffusion (periplasm)
   Dihydroxyacetone [periplasm] <=> Dihydroxyacetone [cytosol]

53. D-lactate transport via proton symport (periplasm)
   H+ [periplasm] + D-Lactate [periplasm] <=> H+ [cytosol] + D-Lactate [cytosol]
   Genes: WP_035530974.1 or WP_035531226.1

54. 1-deoxy-d-xyluose transport
   H+ [periplasm] + 1-deoxy-D-xylulose [periplasm] => 1-deoxy-D-xylulose [cytosol] + H+ [cytosol]

55. Ethanesulfonate transport via ABC system (periplasm)
   ATP [cytosol] + H2O [cytosol] + Ethanesulfonate [periplasm] => ADP [cytosol] + Ethanesulfonate [cytosol] + H+ [cytosol] + Phosphate [cytosol]
   Genes: (WP_035526082.1 and WP_035526085.1 and WP_035528387.1) or (WP_035526082.1 and WP_035526085.1 and WP_035528911.1) or (WP_084225188.1 and WP_084225190.1 and WP_084225192.1)

56. Ethanol reversible transport via diffusion (periplasm)
   Ethanol [periplasm] <=> Ethanol [cytosol]
   Genes: none (spontaneous)

57. Formaldehyde transport via diffusion (periplasm)
   Formaldehyde [periplasm] <=> Formaldehyde [cytosol]
   Genes: none (spontaneous)

58. Iron (III) transport via ABC system (GTP) (periplasm)
   GTP [cytosol] + H2O [cytosol] + Fe3+ [periplasm] => Fe3+ [cytosol] + GDP [cytosol] + H+ [cytosol] + Phosphate [cytosol]
   Genes: WP_084225119.1

59. Enterochelin transport (secretion)
   Enterochelin [cytosol] + H+ [periplasm] => H+ [cytosol] + Enterochelin [periplasm]

60. Formate transport via diffusion (cytoplasm to periplasm)
   Formate [cytosol] => Formate [periplasm]

61. Fumarate transport via proton symport (2 H) (periplasm)
   Fumarate [periplasm] + 2 H+ [periplasm] => Fumarate [cytosol] + 2 H+ [cytosol]
   Genes: WP_035524062.1

62. Sn-glycerol-3-phosphocholine transport via ABC system (periplasm)
   ATP [cytosol] + H2O [cytosol] + Sn-Glycero-3-phosphocholine [periplasm] => ADP [cytosol] + Sn-Glycero-3-phosphocholine [cytosol] + H+ [cytosol] + Phosphate [cytosol]
   Genes: WP_035525222.1 and WP_035525225.1 and WP_035525228.1 and WP_052147962.1

63. Sn-glycerol-3-phosphoethanolamine transport via ABC system (periplasm)
   ATP [cytosol] + H2O [cytosol] + Sn-Glycero-3-phosphoethanolamine [periplasm] => ADP [cytosol] + Sn-Glycero-3-phosphoethanolamine [cytosol] + H+ [cytosol] + Phosphate [cytosol]
   Genes: WP_035525222.1 and WP_035525225.1 and WP_035525228.1 and WP_052147962.1

64. Sn-glycerol-3-phosphoglycerol transport via ABC system (periplasm)
   ATP [cytosol] + H2O [cytosol] + Glycerophosphoglycerol [periplasm] => ADP [cytosol] + Glycerophosphoglycerol [cytosol] + H+ [cytosol] + Phosphate [cytosol]
   Genes: WP_035525222.1 and WP_035525225.1 and WP_035525228.1 and WP_052147962.1

65. Sn-glycerol-3-phosphoethanolamine transport via ABC system (periplasm)
   ATP [cytosol] + H2O [cytosol] + Sn-Glycero-3-phospho-1-inositol [periplasm] => ADP [cytosol] + Sn-Glycero-3-phospho-1-inositol [cytosol] + H+ [cytosol] + Phosphate [cytosol]
   Genes: WP_035525222.1 and WP_035525225.1 and WP_035525228.1 and WP_052147962.1

66. Sn-glycerol-3-phosphoserine transport via ABC system (periplasm)
   ATP [cytosol] + H2O [cytosol] + Glycerophosphoserine [periplasm] => ADP [cytosol] + Glycerophosphoserine [cytosol] + H+ [cytosol] + Phosphate [cytosol]
   Genes: WP_035525222.1 and WP_035525225.1 and WP_035525228.1 and WP_052147962.1

67. D-galactose transport via ABC system (periplasm), EC 3.6.3.17
   ATP [cytosol] + H2O [cytosol] + D-Galactose [periplasm] => ADP [cytosol] + D-Galactose [cytosol] + H+ [cytosol] + Phosphate [cytosol]
   Genes: (WP_035524215.1 and WP_035524218.1 and WP_035524929.1 and WP_052147906.1) or (WP_035524215.1 and WP_035524929.1 and WP_035529651.1 and WP_052147906.1) or (WP_035524218.1 and WP_035524929.1 and WP_052147906.1 and WP_052148515.1)

68. L-galactonate transport via proton symport (periplasm)
   L-Galactonate [periplasm] + H+ [periplasm] => L-Galactonate [cytosol] + H+ [cytosol]
   Genes: WP_035521652.1 or WP_035533905.1

69. D-galactonate transport via proton symport (periplasm)
   D-Galactonate [periplasm] + H+ [periplasm] => D-Galactonate [cytosol] + H+ [cytosol]
   Genes: WP_035529560.1

70. D-galactarte transport via proton symport, reversible (periplasm)
   D-Galactarate [periplasm] + H+ [periplasm] <=> D-Galactarate [cytosol] + H+ [cytosol]
   Genes: WP_035529560.1 or WP_035529782.1

71. D-galacturonate transport via proton symport, reversible (periplasm)
   D-Galacturonate [periplasm] + H+ [periplasm] <=> D-Galacturonate [cytosol] + H+ [cytosol]
   Genes: WP_035528939.1 or WP_084225770.1

72. D-glucose transport via ABC system (periplasm), EC 3.6.3.17
   ATP [cytosol] + H2O [cytosol] + D-Glucose [periplasm] => ADP [cytosol] + D-Glucose [cytosol] + H+ [cytosol] + Phosphate [cytosol]
   Genes: WP_035522260.1 and WP_035522263.1 and WP_035522268.1 and WP_084225085.1

73. D-gluconate transport via proton symport, reversible (periplasm)
   D-Gluconate [periplasm] + H+ [periplasm] <=> D-Gluconate [cytosol] + H+ [cytosol]
   Genes: WP_035535251.1

74. D-glucarate transport via proton symport, reversible (periplasm)
   D-Glucarate [periplasm] + H+ [periplasm] <=> D-Glucarate [cytosol] + H+ [cytosol]
   Genes: WP_035529560.1 or WP_035529782.1

75. D-glucose transport in via proton symport (periplasm)
   D-Glucose [periplasm] + H+ [periplasm] => D-Glucose [cytosol] + H+ [cytosol]
   Genes: WP_052147938.1

76. D-glucuronate transport via proton symport, reversible (periplasm)
   D-Glucuronate [periplasm] + H+ [periplasm] <=> D-Glucuronate [cytosol] + H+ [cytosol]
   Genes: WP_035528939.1 or WP_084225770.1

77. L-glutamine transport via ABC system (periplasm), EC 3.6.3.21
   ATP [cytosol] + H2O [cytosol] + L-Glutamine [periplasm] => ADP [cytosol] + L-Glutamine [cytosol] + H+ [cytosol] + Phosphate [cytosol]
   Genes: (WP_035528619.1 and WP_035528621.1) or (WP_035525250.1 and WP_035525253.1 and WP_035525256.1)

78. L-glutamate transport via ABC system (periplasm), EC 3.6.3.21
   ATP [cytosol] + H2O [cytosol] + L-Glutamate [periplasm] => ADP [cytosol] + L-Glutamate [cytosol] + H+ [cytosol] + Phosphate [cytosol]
   Genes: WP_035526956.1 and WP_035526959.1 and WP_035526962.1 and WP_035526963.1

79. Glycine betaine transport via proton symport (periplasm)
   Glycine betaine [periplasm] + H+ [periplasm] => Glycine betaine [cytosol] + H+ [cytosol]
   Genes: WP_035530994.1

80. Sn-Glycerol 2-phosphate transport via ABC system (periplasm)
   ATP [cytosol] + H2O [cytosol] + Glycerol 2-phosphate [periplasm] => ADP [cytosol] + Glycerol 2-phosphate [cytosol] + H+ [cytosol] + Phosphate [cytosol]
   Genes: WP_035525222.1 and WP_035525225.1 and WP_035525228.1 and WP_052147962.1

81. Sn-Glycerol 3-phosphate transport via ABC system (periplasm), EC 3.6.3.20
   ATP [cytosol] + H2O [cytosol] + Glycerol 3-phosphate [periplasm] => ADP [cytosol] + Glycerol 3-phosphate [cytosol] + H+ [cytosol] + Phosphate [cytosol]
   Genes: WP_035525222.1 and WP_035525225.1 and WP_035525228.1 and WP_052147962.1

82. D-glycerate transport via proton symport, reversible (periplasm)
   (R)-Glycerate [periplasm] + H+ [periplasm] <=> (R)-Glycerate [cytosol] + H+ [cytosol]
   Genes: WP_035529560.1 or WP_035529782.1

83. Glycolate transport via proton symport, reversible (periplasm)
   Glycolate [periplasm] + H+ [periplasm] <=> Glycolate [cytosol] + H+ [cytosol]
   Genes: WP_035530974.1 or WP_035531226.1

84. Glycolate transport via sodium symport (periplasm)
   Glycolate [periplasm] + Sodium [periplasm] => Glycolate [cytosol] + Sodium [cytosol]
   Genes: WP_035527748.1

85. Glycerol transport via channel (periplasm)
   Glycerol [cytosol] <=> Glycerol [periplasm]
   Genes: none (spontaneous)

86. Glycine transport in via sodium symport (periplasm)
   Glycine [periplasm] + Sodium [periplasm] => Glycine [cytosol] + Sodium [cytosol]

87. Guanine transport in via proton symport (periplasm)
   Guanine [periplasm] + H+ [periplasm] => Guanine [cytosol] + H+ [cytosol]
   Genes: WP_035524678.1

88. H2O transport via diffusion (periplasm)
   H2O [periplasm] <=> H2O [cytosol]
   Genes: WP_035532095.1 (can also be spontaneous)

89. H2s transport (periplasm)
   Hydrogen sulfide [cytosol] => Hydrogen sulfide [periplasm]
   Genes: none (spontaneous)

90. Hydrogen transport diffusion (periplasm)
   H2 [periplasm] <=> H2 [cytosol]
   Genes: none (spontaneous)

91. 3-hydroxycinnamic acid transport via proton symport, reversible (periplasm)
   3-hydroxycinnamic acid [periplasm] + H+ [periplasm] <=> 3-hydroxycinnamic acid [cytosol] + H+ [cytosol]
   Genes: WP_035524590.1 or WP_035533759.1

92. Hexanoate transport via proton symport, reversible (periplasm)
   H+ [periplasm] + Hexanoate (n-C6:0) [periplasm] <=> H+ [cytosol] + Hexanoate (n-C6:0) [cytosol]
   Genes: WP_035521329.1

93. L-histidine transport via ABC system (periplasm), EC 3.6.3.21
   ATP [cytosol] + H2O [cytosol] + L-Histidine [periplasm] => ADP [cytosol] + H+ [cytosol] + L-Histidine [cytosol] + Phosphate [cytosol]
   Genes: (WP_035528619.1 and WP_035528621.1) or (WP_035525830.1 and WP_035527343.1 and WP_035527616.1 and WP_035534491.1) or (WP_035525836.1 and WP_035527341.1 and WP_035527343.1 and WP_035527616.1) or (WP_035527341.1 and WP_035527343.1 and WP_035527616.1 and WP_035534491.1) or (WP_035527341.1 and WP_035527343.1 and WP_035531410.1 and WP_035534491.1)

94. L-histidine reversible transport via proton symport (periplasm)
   H+ [periplasm] + L-Histidine [periplasm] <=> H+ [cytosol] + L-Histidine [cytosol]
   Genes: WP_052148433.1

95. L-homoserineserine efflux via proton symport
   L-Homoserine [cytosol] + H+ [periplasm] => H+ [cytosol] + L-Homoserine [periplasm]
   Genes: WP_035529521.1

96. 3-(3-hydroxyphenyl)propionate transport via proton symport, reversible (periplasm)
   3-(3-hydroxy-phenyl)propionate [periplasm] + H+ [periplasm] <=> 3-(3-hydroxy-phenyl)propionate [cytosol] + H+ [cytosol]
   Genes: WP_035524590.1 or WP_035533759.1

97. ICITt kt
   H+ [periplasm] + Isocitrate [periplasm] <=> H+ [cytosol] + Isocitrate [cytosol]
   Genes: WP_035524539.1

98. L-isoleucine transport via ABC system (periplasm)
   ATP [cytosol] + H2O [cytosol] + L-Isoleucine [periplasm] => ADP [cytosol] + H+ [cytosol] + L-Isoleucine [cytosol] + Phosphate [cytosol]
   Genes: (WP_035521221.1 and WP_035521223.1 and WP_035521225.1 and WP_035521227.1 and WP_035521229.1) or (WP_035521221.1 and WP_035521223.1 and WP_035521225.1 and WP_035521227.1 and WP_035523508.1) or (WP_035521221.1 and WP_035521223.1 and WP_035521225.1 and WP_035521227.1 and WP_035524172.1) or (WP_035521221.1 and WP_035521223.1 and WP_035521225.1 and WP_035521227.1 and WP_035524779.1) or (WP_035521221.1 and WP_035521223.1 and WP_035521225.1 and WP_035521227.1 and WP_035526926.1) or (WP_035521221.1 and WP_035521223.1 and WP_035521225.1 and WP_035521227.1 and WP_035529258.1) or (WP_035521221.1 and WP_035521223.1 and WP_035521225.1 and WP_035529258.1 and WP_035533614.1) or (WP_035522183.1 and WP_035522186.1 and WP_035523165.1 and WP_035523508.1 and WP_035529370.1) or (WP_035522189.1 and WP_035523165.1 and WP_035523171.1 and WP_035529372.1 and WP_035529374.1)

99. Indole transport via proton symport, irreversible (periplasm)
   H+ [cytosol] + Indole [cytosol] => H+ [periplasm] + Indole [periplasm]
   Genes: WP_035532466.1 or (WP_035532466.1 and WP_035532469.1) or (WP_035532466.1 and WP_035532469.1 and WP_084225871.1)

100. Na+/myo-inositol symporter (periplasm)
   Myo-Inositol [periplasm] + Sodium [periplasm] => Myo-Inositol [cytosol] + Sodium [cytosol]
   Genes: WP_052148022.1

101. Isethionate transport via ABC system (periplasm)
   ATP [cytosol] + H2O [cytosol] + Isethionic acid [periplasm] => ADP [cytosol] + H+ [cytosol] + Isethionic acid [cytosol] + Phosphate [cytosol]
   Genes: (WP_035526082.1 and WP_035526085.1 and WP_035528387.1) or (WP_035526082.1 and WP_035526085.1 and WP_035528911.1) or (WP_084225188.1 and WP_084225190.1 and WP_084225192.1)

102. KDO(2)-lipid IV A transport via ABC system (periplasm)
   ATP [cytosol] + H2O [cytosol] + KDO(2)-lipid IV(A) [cytosol] => ADP [cytosol] + H+ [cytosol] + Phosphate [cytosol] + KDO(2)-lipid IV(A) [periplasm]
   Genes: WP_035522952.1 or WP_035527579.1

103. Lactose transport via proton aniport (periplasm)
   Lactose [cytosol] + H+ [periplasm] => H+ [cytosol] + Lactose [periplasm]
   Genes: WP_035521339.1 or WP_084225955.1

104. L-leucine transport via ABC system (periplasm)
   ATP [cytosol] + H2O [cytosol] + L-Leucine [periplasm] => ADP [cytosol] + H+ [cytosol] + L-Leucine [cytosol] + Phosphate [cytosol]
   Genes: (WP_035521221.1 and WP_035521223.1 and WP_035521225.1 and WP_035521227.1) or (WP_035521221.1 and WP_035521223.1 and WP_035521225.1 and WP_035521227.1 and WP_035521229.1) or (WP_035521221.1 and WP_035521223.1 and WP_035521225.1 and WP_035521227.1 and WP_035523508.1) or (WP_035521221.1 and WP_035521223.1 and WP_035521225.1 and WP_035521227.1 and WP_035524172.1) or (WP_035521221.1 and WP_035521223.1 and WP_035521225.1 and WP_035521227.1 and WP_035524779.1) or (WP_035521221.1 and WP_035521223.1 and WP_035521225.1 and WP_035521227.1 and WP_035526926.1) or (WP_035521221.1 and WP_035521223.1 and WP_035521225.1 and WP_035521227.1 and WP_035529258.1) or (WP_035521221.1 and WP_035521223.1 and WP_035521225.1 and WP_035523508.1 and WP_035533614.1) or (WP_035521221.1 and WP_035521223.1 and WP_035521225.1 and WP_035529258.1 and WP_035533614.1) or (WP_035522183.1 and WP_035522186.1 and WP_035523165.1 and WP_035523508.1 and WP_035529370.1) or (WP_035522189.1 and WP_035523165.1 and WP_035523171.1 and WP_035529372.1 and WP_035529374.1)

105. L-lactate reversible transport via proton symport (periplasm)
   H+ [periplasm] + L-Lactate [periplasm] <=> H+ [cytosol] + L-Lactate [cytosol]
   Genes: WP_035530974.1 or WP_035531226.1

106. D-Malate transport via proton symport (2 H) (periplasm)
   2 H+ [periplasm] + D-Malate [periplasm] => 2 H+ [cytosol] + D-Malate [cytosol]
   Genes: WP_035524062.1

107. Malate transport via proton symport (2 H) (periplasm)
   2 H+ [periplasm] + L-Malate [periplasm] => 2 H+ [cytosol] + L-Malate [cytosol]
   Genes: WP_035524062.1

108. Methanol reversible transport via diffusion (periplasm)
   Methanol [periplasm] <=> Methanol [cytosol]
   Genes: none (spontaneous)

109. L-methionine transport via ABC system (periplasm)
   ATP [cytosol] + H2O [cytosol] + L-Methionine [periplasm] => ADP [cytosol] + H+ [cytosol] + L-Methionine [cytosol] + Phosphate [cytosol]
   Genes: (WP_035522501.1 and WP_035522502.1) or (WP_035522501.1 and WP_035522502.1 and WP_035522505.1)

110. Manganese (Mn+2) transport in via proton symport (periplasm)
   H+ [periplasm] + Mn2+ [periplasm] => H+ [cytosol] + Mn2+ [cytosol]
   Genes: WP_052147790.1

111. Methanesulfonate transport via ABC system (periplasm)
   ATP [cytosol] + H2O [cytosol] + Methanesulfonate [periplasm] => ADP [cytosol] + H+ [cytosol] + Methanesulfonate [cytosol] + Phosphate [cytosol]
   Genes: (WP_035526082.1 and WP_035526085.1 and WP_035528387.1) or (WP_035526082.1 and WP_035526085.1 and WP_035528911.1) or (WP_084225188.1 and WP_084225190.1 and WP_084225192.1)

112. Nitrogen exchange, diffusion (periplasm)
   Nitrogen [periplasm] <=> Nitrogen [cytosol]

113. Nicotinic acid transport via proton symport  periplasm
   H+ [periplasm] + Nicotinate [periplasm] => H+ [cytosol] + Nicotinate [cytosol]

114. NMN transport via NMN glycohydrolase (periplasm), EC 3.2.2.14
   H2O [cytosol] + NMN [periplasm] => H+ [cytosol] + Nicotinamide [cytosol] + Alpha-D-Ribose 5-phosphate [cytosol]

Subsystem: Transport, Inner Membrane